A KEGG organism pathway
Organism: Methanosarcina sediminis Mfa9
Derived from the reference map by orthology, which does not show that the pathway is active here.
Only part of this genome's gene assignments is listed here.

Reactions
* alpha-D-Glucose 6-phosphate <=> D-Glucose 1-phosphate. D-Glucose 1-phosphate <=> alpha-D-Glucose 6-phosphate (R00959, EC 5.4.2.2). Catalysed by phosphomannomutase / phosphoglucomutase: glmM (ACSAZK_11065).
* D-Mannose 6-phosphate <=> D-Mannose 1-phosphate (R01818, EC 5.4.2.8). Catalysed by phosphomannomutase / phosphoglucomutase: glmM.

Name of this pathway: Amino sugar and nucleotide sugar metabolism - Methanosarcina sediminis Mfa9
KEGG pathway msds00520
Class: Metabolism > Glycan biosynthesis and metabolism

Modules complete in this genome
* GDP-Man biosynthesis, Fru-6P => GDP-Man (M01000)
